Target: OR56B4
Organism: Homo sapiens
Evidence: text mining, prediction, high-throughput screens or automatic expansion of pathway diagrams; not curated as such by hand
Identifier: Q8NH76
Protein name: Olfactory receptor 56B4

Text-mined or predicted regulation:
1. Transcription factors without a cited paper, each regulates transcription of OR56B4: GATA2, TAL1 [PAZAR, DoRothEA confidence D]